A KEGG organism pathway
Organism: Solitalea canadensis (Prokaryotes > Bacteria > Bacteroidota > Solitalea)
Projected from a reference pathway through KEGG orthologs, so not all of it need apply to this organism.

[Reactions]
  Cyclohexane-1-carboxylate => trans-4-Hydroxycyclohexanecarboxylate. Cyclohexane-1-carboxylate + 2 Reduced ferredoxin + Oxygen + 2 H+ <=> trans-4-Hydroxycyclohexanecarboxylate + 2 Oxidized ferredoxin + H2O (R13327, EC 1.14.15.40). Catalysed by ferredoxin, 2Fe-2S: Solca_0897.
  3-Oxoadipyl-CoA => Succinyl-CoA + Acetyl-CoA. Succinyl-CoA + Acetyl-CoA <=> CoA + 3-Oxoadipyl-CoA (R00829, EC 2.3.1.16). Catalysed by acetyl-CoA acyltransferase: Solca_3141.
  3,4-Dihydroxybenzoate => 3-Carboxy-cis,cis-muconate. 3,4-Dihydroxybenzoate + Oxygen <=> 3-Carboxy-cis,cis-muconate (R01631, EC 1.13.11.3). Catalysed by protocatechuate 3,4-dioxygenase, beta subunit: Solca_1766.
  3-Hydroxypimeloyl-CoA => 3-Oxopimeloyl-CoA. 3-Hydroxypimeloyl-CoA + NAD+ <=> 3-Oxopimeloyl-CoA + NADH + H+ (R05305, EC 1.1.1.35). Catalysed by 3-hydroxyacyl-CoA dehydrogenase: Solca_3143.
  3-Oxopimeloyl-CoA => Glutaryl-CoA. 3-Oxopimeloyl-CoA + CoA <=> Glutaryl-CoA + Acetyl-CoA (R05586, EC 2.3.1.16). Catalysed by acetyl-CoA acyltransferase: Solca_3141.
  Glutaryl-CoA => Crotonoyl-CoA. Glutaryl-CoA + Electron-transferring flavoprotein <=> Crotonoyl-CoA + Reduced electron-transferring flavoprotein + CO2 (R02488, EC 1.3.8.6). Catalysed by glutaryl-CoA dehydrogenase: Solca_1750.
  (S)-3-Hydroxybutanoyl-CoA => Acetoacetyl-CoA. (S)-3-Hydroxybutanoyl-CoA + NADP+ <=> Acetoacetyl-CoA + NADPH + H+ (R01976, EC 1.1.1.157). Catalysed by 3-hydroxybutyryl-CoA dehydrogenase: Solca_1376.
  Acetoacetyl-CoA => Acetyl-CoA. 2 Acetyl-CoA <=> CoA + Acetoacetyl-CoA (R00238, EC 2.3.1.16, 2.3.1.9). Catalysed by acetyl-CoA C-acetyltransferase: Solca_1451; acetyl-CoA acyltransferase: Solca_3141.
  Glutaconyl-1-CoA => Crotonoyl-CoA. Glutaconyl-1-CoA <=> Crotonoyl-CoA + CO2 (R03028, EC 1.3.8.6, 7.2.4.5). Catalysed by carboxybiotin decarboxylase: Solca_3074; glutaconyl-CoA/methylmalonyl-CoA decarboxylase subunit gamma: Solca_3072.

Name of this pathway: Benzoate degradation - Solitalea canadensis
KEGG pathway scn00362
Class: Metabolism > Xenobiotics biodegradation and metabolism
